Organism: Loigolactobacillus coryniformis subsp. torquens DSM 20004 = KCTC 3535. Proteins placed by automatic annotation (unreviewed entries).

Sub-pathway: FAD from FMN
Step 1 of 1: FAD synthase (EC 2.7.7.2); riboflavin kinase (EC 2.7.1.26). Genes: LC20004_07225 (A0A2D1KNI0), LC20004_12850 (A0A2D1KRG7)
  FMN + ATP + H(+) = FAD + diphosphate [RHEA:17237]
  riboflavin + ATP = FMN + ADP + H(+) [RHEA:14357]

Pathway: FAD biosynthesis (cofactor biosynthesis) in Loigolactobacillus coryniformis subsp. torquens DSM 20004 = KCTC 3535.
